A KEGG organism pathway
Organism: Algimonas porphyrae (Prokaryotes > Bacteria > Alphaproteobacteria > Algimonas)
The steps and any description are KEGG's general ones. This genome's genes are matched to them by orthology.
Only part of this genome's gene assignments is listed here.

Reactions:
* GDP-mannose => GDP-4-dehydro-6-deoxy-D-mannose. GDP-mannose <=> GDP-4-dehydro-6-deoxy-D-mannose + H2O (R00888, EC 4.2.1.47). Catalysed by GDPmannose 4,6-dehydratase: gmd (AB6B39_14425).
* D-Fructose 1,6-bisphosphate => D-Fructose 6-phosphate. D-Fructose 1,6-bisphosphate + H2O <=> D-Fructose 6-phosphate + Orthophosphate (R00762, EC 3.1.3.11). Catalysed by fructose-1,6-bisphosphatase II / sedoheptulose-1,7-bisphosphatase: glpX (AB6B39_09250).
* D-Fructose 1,6-bisphosphate <=> D-Glyceraldehyde 3-phosphate. D-Fructose 1,6-bisphosphate <=> Glycerone phosphate + D-Glyceraldehyde 3-phosphate (R01068, EC 4.1.2.13). Catalysed by fructose-bisphosphate aldolase, class I: AB6B39_02905.
* D-Glyceraldehyde 3-phosphate <=> Glycerone phosphate (R01015, EC 5.3.1.1). Catalysed by triosephosphate isomerase (TIM): tpiA (AB6B39_08970).
* D-Fructose 1-phosphate <=> Glycerone phosphate + D-Glyceraldehyde (R02568, EC 4.1.2.13). Catalysed by fructose-bisphosphate aldolase, class I: AB6B39_02905.

This pathway is Fructose and mannose metabolism - Algimonas porphyrae.
KEGG pathway apop00051
Class: Metabolism > Carbohydrate metabolism
